One subsystem of EMBL GEMs Thermanaerovibrio velox DSM 12556, a genome-scale metabolic model of Thermanaerovibrio velox DSM 12556: 35 reactions and 14 genes.
The model file names no subsystems; reactions are grouped by the subsystem or pathway that their identifiers have in BiGG, VMH, KEGG or MetaCyc, so a group may be only a fragment of its pathway.

1. Acetaldehyde reversible transport
   Acetaldehyde [extracellular space] <=> Acetaldehyde [cytosol]
   Genes: none (spontaneous)

2. Adenine transport in via proton symport
   Adenine [extracellular space] + H+ [extracellular space] => Adenine [cytosol] + H+ [cytosol]
   Genes: WP_006584002.1

3. L alanine reversible transport via proton symport
   L-Alanine [extracellular space] + H+ [extracellular space] <=> L-Alanine [cytosol] + H+ [cytosol]
   Genes: WP_006583284.1 or WP_006584037.1 or WP_006584313.1

4. Alanine-Sodium symporter
   L-Alanine [extracellular space] + Sodium [extracellular space] => L-Alanine [cytosol] + Sodium [cytosol]
   Genes: WP_006583284.1 or WP_006584037.1

5. Benzoate transport (diffusion)
   Benzoate [extracellular space] <=> Benzoate [cytosol]
   Genes: none (spontaneous)

6. Choline transport via proton symport
   Choline [extracellular space] + H+ [extracellular space] <=> Choline [cytosol] + H+ [cytosol]
   Genes: WP_006584280.1

7. CO2 transporter via diffusion
   CO2 [extracellular space] <=> CO2 [cytosol]
   Genes: none (spontaneous)

8. M-diaminopimelic acid ABC transport
   ATP [cytosol] + H2O [cytosol] + Meso-2,6-Diaminoheptanedioate [extracellular space] => Meso-2,6-Diaminoheptanedioate [cytosol] + ADP [cytosol] + H+ [cytosol] + Phosphate [cytosol]

9. Deoxycytidine transport in via proton symport
   Deoxycytidine [extracellular space] + H+ [extracellular space] => Deoxycytidine [cytosol] + H+ [cytosol]

10. Deoxyribose transport via ABC system
   ATP [cytosol] + H2O [cytosol] + Deoxyribose [extracellular space] => ADP [cytosol] + H+ [cytosol] + Phosphate [cytosol] + Deoxyribose [cytosol]

11. Glyceraldehyde facilitated diffusion
   D-Glyceraldehyde [extracellular space] <=> D-Glyceraldehyde [cytosol]
   Genes: WP_006582887.1

12. Glycolate transport via proton symport, reversible
   Glycolate [extracellular space] + H+ [extracellular space] <=> Glycolate [cytosol] + H+ [cytosol]

13. Glycerol transport via channel
   Glycerol [cytosol] <=> Glycerol [extracellular space]
   Genes: WP_006582887.1

14. Glycine reversible transport via proton symport
   Glycine [extracellular space] + H+ [extracellular space] <=> Glycine [cytosol] + H+ [cytosol]
   Genes: WP_006583284.1 or WP_006584037.1

15. Glutathione transport
   Reduced glutathione [extracellular space] => Reduced glutathione [cytosol]

16. Guanine reversible transport via proton symport
   Guanine [extracellular space] + H+ [extracellular space] => Guanine [cytosol] + H+ [cytosol]
   Genes: WP_006584002.1

17. H2O transport via diffusion
   H2O [extracellular space] <=> H2O [cytosol]
   Genes: none (spontaneous)

18. H2St
   Hydrogen sulfide [extracellular space] <=> Hydrogen sulfide [cytosol]
   Genes: none (spontaneous)

19. Potassium reversible transport  via proton symport
   H+ [extracellular space] + Potassium [extracellular space] => H+ [cytosol] + Potassium [cytosol]
   Genes: WP_006582762.1 or WP_006583687.1 or WP_006584306.1 or (WP_006583687.1 and WP_006583688.1)

20. Methanol diffusion
   Methanol [extracellular space] <=> Methanol [cytosol]

21. Sodium proton antiporter  HNA is 11
   Sodium [cytosol] + H+ [extracellular space] => H+ [cytosol] + Sodium [extracellular space]
   Genes: WP_006583018.1

22. Sodium proton antiporter (H:NA is 1.5)
   2 Sodium [cytosol] + 3 H+ [extracellular space] => 3 H+ [cytosol] + 2 Sodium [extracellular space]
   Genes: WP_006583943.1

23. Nicotinamide acid uptake
   Nicotinamide [extracellular space] => Nicotinamide [cytosol]

24. Ammonia reversible transport
   Ammonium [extracellular space] <=> Ammonium [cytosol]
   Genes: none (spontaneous)

25. O2 transport  diffusion
   O2 [extracellular space] <=> O2 [cytosol]
   Genes: none (spontaneous)

26. Na+/Proline-L symporter
   Sodium [extracellular space] + L-Proline [extracellular space] => Sodium [cytosol] + L-Proline [cytosol]
   Genes: WP_006583701.1

27. Pyridoxine transport via diffusion
   Pyridoxine [extracellular space] <=> Pyridoxine [cytosol]

28. L-serine via sodium symport
   Sodium [extracellular space] + L-Serine [extracellular space] => Sodium [cytosol] + L-Serine [cytosol]
   Genes: WP_006582873.1

29. SO4t4 2
   2 Sodium [extracellular space] + Sulfate [extracellular space] => 2 Sodium [cytosol] + Sulfate [cytosol]

30. Spermidine transport out via proton antiport
   Spermidine [cytosol] + H+ [extracellular space] => H+ [cytosol] + Spermidine [extracellular space]

31. L-threonine  via sodium symport
   Sodium [extracellular space] + L-Threonine [extracellular space] => Sodium [cytosol] + L-Threonine [cytosol]
   Genes: WP_006582873.1

32. Uracil transport via facilated diffusion
   Uracil [extracellular space] <=> Uracil [cytosol]
   Genes: WP_006584002.1

33. Urea transport via facilitate diffusion
   Urea [extracellular space] <=> Urea [cytosol]
   Genes: WP_006582887.1

34. Xanthine reversible transport
   Xanthine [extracellular space] <=> Xanthine [cytosol]
   Genes: WP_006584002.1

35. Xanthosine transport in via proton symport
   H+ [extracellular space] + Xanthosine [extracellular space] <=> H+ [cytosol] + Xanthosine [cytosol]

Genes: WP_006584002.1, WP_006583284.1, WP_006584037.1, WP_006584313.1, WP_006584280.1, WP_006582887.1, WP_006582762.1, WP_006583687.1, WP_006584306.1, WP_006583688.1, WP_006583018.1, WP_006583943.1, WP_006583701.1, WP_006582873.1

Subsystem: Transport, extracellular